Organism: Tachuris rubrigastra. Proteins placed by automatic annotation (unreviewed entries).

Sub-pathway: deamido-NAD(+) from nicotinate D-ribonucleotide
Step 1 of 1: nicotinate-nucleotide adenylyltransferase (EC 2.7.7.18); nicotinamide-nucleotide adenylyltransferase (EC 2.7.7.1). Genes: Nmnat3 (TACRUB_R00265, A0A7K4W0A2), Nmnat1 (TACRUB_R06117, A0A7K4W5D6)
  nicotinate beta-D-ribonucleotide + ATP + H(+) = deamido-NAD(+) + diphosphate [RHEA:22860]
  beta-nicotinamide D-ribonucleotide + ATP + H(+) = diphosphate + NAD(+) [RHEA:21360]

Sub-pathway: nicotinamide D-ribonucleotide from 5-phospho-alpha-D-ribose 1-diphosphate and nicotinamide
Step 1 of 1: nicotinamide phosphoribosyltransferase (EC 2.4.2.12). Genes: Nampt (TACRUB_R03517, A0A7K4WA28)
  beta-nicotinamide D-ribonucleotide + diphosphate = 5-phospho-alpha-D-ribose 1-diphosphate + nicotinamide + H(+) [RHEA:16149]

Not placed at a step:
Other members. Genes: Nadsyn1 (TACRUB_R08209, A0A7K4W3L6), Qprt (TACRUB_R01489, A0A7K4X2L2)

Pathway: NAD(+) biosynthesis (cofactor biosynthesis) in Tachuris rubrigastra.
